Drug metabolism - other enzymes in Terrisporobacter othiniensis
Subsystem of 1577792.3 (emmamglass/ProbioticsAndWomensHealth), a genome-scale metabolic model of Terrisporobacter othiniensis. It holds 10 reactions and 15 genes.
The model file names no subsystems; reactions are grouped by the subsystem or pathway that their identifiers have in BiGG, VMH, KEGG or MetaCyc, so a group may be only a fragment of its pathway.
Gene identifiers with a prefix, such as roc:HF520_10260, appear to be sequence matches in KEGG and can belong to other species.

- 6-Methylmercaptopurine + PRPP <-> 6-Methylthioinosine-5'-monophosphate + PPi + H+ in the cytosol. 6-Methylthiopurine 5'-Monophosphate Ribonucleotide:Diphosphate Phospho-D-Ribosyltransferase (EC 2.4.2.8), encoded by roc:HF520_10260 or psor:RSJ16_02045.
- Mercaptopurine + PRPP <-> 6-Thioinosine 5'-monophosphate + PPi + H+ in the cytosol. 6-Thioinosine 5'-Monophosphate:Diphosphate Phospho-D-Ribosyltransferase (EC 2.4.2.8), encoded by roc:HF520_10260 or psor:RSJ16_02045.
- H2O + NAD + 6-Thioinosine 5'-monophosphate <-> 6-Thioxanthine 5'-monophosphate + NADH + H+ in the cytosol. 6-thioinosine 5'-monophosphate:NAD+ oxidoreductase (EC 1.1.1.205), encoded by psor:RSJ16_16625 or nue:C5F50_11475 or ruf:TH63_01540.
- 6-Thioxanthine 5'-monophosphate + H2O + ATP + L-Glutamine <-> 6-Thioguanosine monophosphate + PPi + AMP + L-Glutamate + 3 H+ in the cytosol. 6-Thioxanthine 5'-Monophosphate:L-Glutamine Amido-Ligase (Amp-Forming) (EC 6.3.5.2), encoded by roc:HF520_12230.
- Thioguanine + PRPP <-> PPi + H+ + 6-Thioguanosine monophosphate in the cytosol. 6-Thioguanosine Monophosphate:Diphosphate Phospho-D-Ribosyltransferase (EC 2.4.2.8), encoded by roc:HF520_10260 or psor:RSJ16_02045.
- 5-Fluorouridine + ATP <-> 5-Fluorouridine monophosphate + ADP + H+ in the cytosol. ATP:5-fluorouridine 5'-phosphotransferase (EC 2.7.1.48), encoded by pmic:NW74_01135 or cdc:CD196_0498.
- SN-38G + H2O <-> SN-38 + beta-D-Glucuronic acid in the cytosol. SN38 glucuronide glucuronosohydrolase (EC 3.2.1.31), encoded by cpe:CPE0147.
- 5'-Deoxy-5-fluorocytidine + H2O + H+ <-> Doxifluridine + NH3 in the cytosol. 5'-deoxy-5-fluorocytidine aminohydrolase (EC 3.5.4.5), encoded by csep:CP523_12340 or sagp:V193_04415.
- Floxuridine + ATP <-> 5-Fluorodeoxyuridine monophosphate + ADP + H+ in the cytosol. ATP:5-fluorodeoxyuridine 5'-phosphotransferase (EC 2.7.1.21), encoded by roc:HF520_14235.
- 5-Fluorodihydrouracil + H2O <-> 2-Fluoro-3-ureidopropionic acid + H+ in the cytosol. 5,6-dihydro-5-fluorouracil amidohydrolase (EC 3.5.2.2), encoded by cbn:CbC4_0393 or lua:D4A81_10545 or psor:RSJ16_02185.

Genes: roc:HF520_12230, roc:HF520_10260, psor:RSJ16_02045, psor:RSJ16_16625, nue:C5F50_11475, ruf:TH63_01540, pmic:NW74_01135, cdc:CD196_0498, cpe:CPE0147, csep:CP523_12340, sagp:V193_04415, roc:HF520_14235, cbn:CbC4_0393, lua:D4A81_10545, psor:RSJ16_02185